Tetrahydrofolate interconversion in Frigidibacter mobilis

Class: One-carbon metabolism. Proteins placed by automatic annotation (unreviewed entries).

Member: glycine hydroxymethyltransferase (EC 2.1.2.1); D-alanine 2-hydroxymethyltransferase (EC 2.1.2.7). Genes: glyA (AKL17_3452, A0A159Z5V9)
  (6R)-5,10-methylene-5,6,7,8-tetrahydrofolate + glycine + H2O = (6S)-5,6,7,8-tetrahydrofolate + L-serine [RHEA:15481]
  (6R)-5,10-methylene-5,6,7,8-tetrahydrofolate + D-alanine + H2O = 2-methylserine + (6S)-5,6,7,8-tetrahydrofolate [RHEA:10064]
Member: methylenetetrahydrofolate reductase (NADH) (EC 1.5.1.54); methylenetetrahydrofolate reductase [NAD(P)H] (EC 1.5.1.20). Genes: AKL17_3029 (A0A159Z4X5)
  (6S)-5-methyl-5,6,7,8-tetrahydrofolate + NAD(+) = (6R)-5,10-methylene-5,6,7,8-tetrahydrofolate + NADH + H(+) [RHEA:19821]
Member: formate--tetrahydrofolate ligase (EC 6.3.4.3). Genes: fhs (AKL17_3549, A0A161GML7)
  (6S)-5,6,7,8-tetrahydrofolate + formate + ATP = (6R)-10-formyltetrahydrofolate + ADP + phosphate [RHEA:20221]
Member: methenyltetrahydrofolate cyclohydrolase (EC 3.5.4.9); methylenetetrahydrofolate dehydrogenase (NADP(+)) (EC 1.5.1.5). Genes: folD (AKL17_3547, A0A159Z644)
  (6R)-5,10-methenyltetrahydrofolate + H2O = (6R)-10-formyltetrahydrofolate + H(+) [RHEA:23700]
  (6R)-5,10-methylene-5,6,7,8-tetrahydrofolate + NADP(+) = (6R)-5,10-methenyltetrahydrofolate + NADPH [RHEA:22812]
